Galactose metabolism - Calonectris borealis (Cory's shearwater)
KEGG pathway cbor00052
Organism: Calonectris borealis (Cory's shearwater) (Eukaryotes > Animals > Birds > other Neoaves)
Derived from the reference map by orthology, which does not show that the pathway is active here.
Only part of this genome's gene assignments is listed here.
Class: Metabolism > Carbohydrate metabolism

[Galactose degradation, Leloir pathway, galactose => alpha-D-glucose-1P (module M00632, complete in this genome)]
(1) D-Galactose <=> alpha-D-Galactose (R10619, EC 5.1.3.3). Catalysed by aldose 1-epimerase: GALM (142081040).
(2) alpha-D-Galactose => alpha-D-Galactose 1-phosphate. ATP + alpha-D-Galactose <=> ADP + alpha-D-Galactose 1-phosphate (R01092, EC 2.7.1.6). Catalysed by galactokinase: GALK1 (142091116).
(3) alpha-D-Galactose 1-phosphate + UDP-glucose <=> UDP-alpha-D-galactose + D-Glucose 1-phosphate. UDP-glucose + alpha-D-Galactose 1-phosphate <=> D-Glucose 1-phosphate + UDP-alpha-D-galactose (R00955, EC 2.7.7.12). Catalysed by UDPglucose--hexose-1-phosphate uridylyltransferase: GALT (142075423).
(4) UDP-alpha-D-galactose <=> UDP-glucose. UDP-glucose <=> UDP-alpha-D-galactose (R00291, EC 5.1.3.2). Catalysed by UDP-glucose 4-epimerase: GALE (142092840).

[Further reactions]
- D-Galactose <=> Galactitol. D-Galactose + NADH + H+ <=> Galactitol + NAD+ (R01093, EC 1.1.1.21). Catalysed by aldehyde reductase: 142086571, 142086586, 142086590, 142086634.
- D-Tagatose 6-phosphate <=> D-Tagatose 1,6-bisphosphate. D-Tagatose 6-phosphate + ATP <=> D-Tagatose 1,6-bisphosphate + ADP (R03236, EC 2.7.1.11). Catalysed by 6-phosphofructokinase 1: PFKM (142073817), PFKP (142079606), PFKL (142085683).
- D-Tagatose 6-phosphate <=> D-Tagatose 1,6-bisphosphate. CTP + D-Tagatose 6-phosphate <=> CDP + D-Tagatose 1,6-bisphosphate (R03237, EC 2.7.1.11). Catalysed by 6-phosphofructokinase 1: PFKM, PFKP, PFKL.
- D-Tagatose 6-phosphate <=> D-Tagatose 1,6-bisphosphate. UTP + D-Tagatose 6-phosphate <=> UDP + D-Tagatose 1,6-bisphosphate (R03238, EC 2.7.1.11). Catalysed by 6-phosphofructokinase 1: PFKM, PFKP, PFKL.
- D-Tagatose 6-phosphate <=> D-Tagatose 1,6-bisphosphate. ITP + D-Tagatose 6-phosphate <=> IDP + D-Tagatose 1,6-bisphosphate (R03239, EC 2.7.1.11). Catalysed by 6-phosphofructokinase 1: PFKM, PFKP, PFKL.
- D-Galactose <=> Galactitol. D-Galactose + NADPH + H+ <=> Galactitol + NADP+ (R01095, EC 1.1.1.21). Catalysed by aldehyde reductase: 142086571, 142086586, 142086590, 142086634.
- UDP-alpha-D-galactose => Lactose. UDP-alpha-D-galactose + D-Glucose <=> UDP + Lactose (R00503, EC 2.4.1.22). Catalysed by beta-1,4-galactosyltransferase 1: B4GALT1 (142075610); beta-1,4-galactosyltransferase 2: B4GALT2 (142084863).
- Lactose => alpha-D-Glucose + D-Galactose. Lactose + H2O <=> alpha-D-Glucose + D-Galactose (R01678, EC 3.2.1.108, 3.2.1.23). Catalysed by lactase-phlorizin hydrolase: LCT (142083393); beta-galactosidase: GLB1 (142079259).
- alpha-D-Glucose <=> alpha-D-Glucose 6-phosphate. ATP + alpha-D-Glucose <=> ADP + alpha-D-Glucose 6-phosphate (R01786, EC 2.7.1.1, 2.7.1.2). Catalysed by hexokinase: 142084085, 142084086, HK3 (142088714), 142093427; glucokinase: GCK (142093434).
- alpha-D-Glucose 6-phosphate <=> alpha-D-Glucose. alpha-D-Glucose 6-phosphate + H2O <=> alpha-D-Glucose + Orthophosphate (R01788, EC 3.1.3.9). Catalysed by glucose-6-phosphatase: G6PC2 (142083566), G6PC3 (142091878), G6PC1 (142092034).
- alpha-D-Galactosyl-(1->3)-1D-myo-inositol <=> D-Galactose + myo-Inositol. alpha-D-Galactosyl-(1->3)-1D-myo-inositol + H2O <=> myo-Inositol + D-Galactose (R01194, EC 3.2.1.22). Catalysed by alpha-galactosidase: GLA (142087705).
- Raffinose => Sucrose. Raffinose + H2O <=> D-Galactose + Sucrose (R01103, EC 3.2.1.22). Catalysed by alpha-galactosidase: GLA.
- Sucrose => D-Glucose + D-Fructose. Sucrose + H2O <=> D-Fructose + D-Glucose (R00801, EC 3.2.1.20). Catalysed by maltase-glucoamylase: 142074469, SI (142085467); lysosomal alpha-glucosidase: 142089165, GAA (142091188); neutral alpha-glucosidase C: GANC (142083040).
- Melibiose => D-Galactose + D-Glucose. Melibiose + H2O <=> D-Galactose + D-Glucose (R01101, EC 3.2.1.22). Catalysed by alpha-galactosidase: GLA.
- Stachyose => D-Galactose + Raffinose. Stachyose + H2O <=> Raffinose + D-Galactose (R03634, EC 3.2.1.22). Catalysed by alpha-galactosidase: GLA.
- D-Gal alpha 1->6D-Gal alpha 1->6D-Glucose => Melibiose + D-Galactose. D-Gal alpha 1->6D-Gal alpha 1->6D-Glucose + H2O <=> D-Galactose + Melibiose (R05549, EC 3.2.1.22). Catalysed by alpha-galactosidase: GLA.
- D-Glucose 1-phosphate <=> UDP-glucose. UTP + D-Glucose 1-phosphate <=> Diphosphate + UDP-glucose (R00289, EC 2.7.7.9). Catalysed by UTP--glucose-1-phosphate uridylyltransferase: UGP2 (142081071).
- D-Glucose 1-phosphate <=> alpha-D-Glucose 6-phosphate (R00959, EC 5.4.2.2). Catalysed by phosphoglucomutase: PGM1 (142084714); phosphoglucomutase / phosphopentomutase: PGM2 (142081781).
- 3-beta-D-Galactosyl-sn-glycerol <=> Glycerol + D-Galactose. 3-beta-D-Galactosyl-sn-glycerol + H2O <=> D-Galactose + Glycerol (R01104, EC 3.2.1.22). Catalysed by alpha-galactosidase: GLA.
- Epimelibiose <=> D-Mannose + D-Galactose. Epimelibiose + H2O <=> D-Mannose + D-Galactose (R01329, EC 3.2.1.22). Catalysed by alpha-galactosidase: GLA.
- Melibiitol <=> D-Sorbitol + D-Galactose. Melibiitol + H2O <=> D-Sorbitol + D-Galactose (R02926, EC 3.2.1.22). Catalysed by alpha-galactosidase: GLA.

[Modules complete in this genome]
- Galactose degradation, Leloir pathway, galactose => alpha-D-glucose-1P (M00632)
- UDP-Gal biosynthesis, Gal => UDP-Gal (M00554)
